Organism: Danio rerio

Inferred computationally, by protein orthology, from the curated human pathway; names of forms and residue numbers follow that pathway's proteins.

Steps, following the curated links (steps without a link are placed after those that make their inputs):

(1) DHCR24 reduces ZYMOL to ZYMSTNL
Reaction: ZYMOL [endoplasmic reticulum membrane] + NADPH [cytosol] + H+ [cytosol] => NADP+ [cytosol] + ZYMSTNL [endoplasmic reticulum membrane]
Catalysed by: DHCR24 [endoplasmic reticulum membrane], Delta24-sterol reductase activity (EC 1.3.1.72)
Where:
  ZYMOL = zymosterol
  ZYMSTNL = 5alpha-cholest-8-en-3beta-ol
Evidence (PubMed): 14404284, 26114596, 11519011
Follows, from another pathway: zymosterone + NADPH + H(+) => zymosterol + NADP(+)
Followed by: step 2

(2) EBP isomerizes ZYMSTNL to LTHSOL
Reaction: ZYMSTNL => LTHSOL
Takes place in: endoplasmic reticulum membrane
Catalysed by: EBP, steroid Delta-isomerase activity (EC 5.3.3.1)
Where:
  LTHSOL = 5alpha-cholest-7-en-3beta-ol
Evidence (PubMed): 14404284, 26114596, 10391218, 10391219
Follows, from another pathway: HSD17B7 reduces 5a-cholest-8-en-3-one to ZYMSTNL

(3) DHCR7 reduces 7-dehydroCHOL to CHOL
Reaction: NADPH [cytosol] + H+ [cytosol] + 7-dehydroCHOL [endoplasmic reticulum membrane] => NADP+ [cytosol] + CHOL [endoplasmic reticulum membrane]
Catalysed by: DHCR7 [endoplasmic reticulum membrane], 7-dehydrocholesterol reductase activity (EC 1.3.1.21)
Where:
  7-dehydroCHOL = cholesta-5,7-dien-3beta-ol
  CHOL = cholesterol
Evidence (PubMed): 14404284, 26114596, 9465114
Leads on, in another pathway, to: ARV1 transports CHOL from ER membrane to plasma membrane

Genes (3): dhcr24, dhcr7, ebp

Name of the pathway: Cholesterol biosynthesis from zymosterol (modified Kandutsch-Russell pathway)
Reactome R-DRE-9969901; GO: cholesterol biosynthetic process (GO:0006695)

Part of: Cholesterol biosynthesis

Evidence (PubMed): 26114596